Organism: Arabidopsis thaliana
Source: MapMan bin assignment (MapMan store resource 532)

Genes assigned to this bin (1):
- RID3 (Transducin/WD40 repeat-like superfamily protein)

MapMan bin: Protein biosynthesis > ribosome biogenesis > large ribosomal subunit (LSU) > LSU processome > pre-60S ribosomal subunit nuclear assembly > assembly factor (RID3)
Identifier: 17.1.2.2.1.13
Parent bin: Protein biosynthesis > ribosome biogenesis > large ribosomal subunit (LSU) > LSU processome > pre-60S ribosomal subunit nuclear assembly
